Glycerol degradation via glycerol kinase pathway in Flavobacterium amnicola

Class: Polyol metabolism. Proteins placed by automatic annotation (unreviewed entries).

Sub-pathway: sn-glycerol 3-phosphate from glycerol
Step 1 of 1: glycerol kinase (EC 2.7.1.30). Genes: glpK (EQG63_07025, A0A4Q1K449)
  glycerol + ATP = sn-glycerol 3-phosphate + ADP + H(+) [RHEA:21644]
